Nutrient uptake > metal homeostasis > copper > regulation
Selaginella moellendorffii, MapMan bin assignment (PLAZA 5.0)

Identifier: 25.4.3.1
Parent bin: Nutrient uptake > metal homeostasis > copper
Child terms with annotated genes: Nutrient uptake > metal homeostasis > copper > regulation > copper homeostasis co-regulator (KIN17) (3)

Nutrient uptake > metal homeostasis > copper > regulation > copper homeostasis co-regulator (KIN17) (3):
SMO142G0061, SMO347G0189, SMO358G0194
